Organism: Zoysia japonica ssp. nagirizaki
Source: MapMan bin assignment (PLAZA 5.0)

Genes assigned to this bin (2):
- Zjn_sc00003.1.g12150.1.am.mkhc
- Zjn_sc00008.1.g02080.1.am.mk

MapMan bin: Vesicle trafficking > post-Golgi trafficking > vesicle tethering > RAB5-RAB7-dependent pathway > small GTPase (RAB5)
Identifier: 22.3.4.5.1
Parent bin: Vesicle trafficking > post-Golgi trafficking > vesicle tethering > RAB5-RAB7-dependent pathway
